A KEGG organism pathway
Organism: Buchnera aphidicola F009 (Myzus persicae) (Prokaryotes > Bacteria > Enterobacteria > Buchnera)
Derived from the reference map by orthology, which does not show that the pathway is active here.

Genes:
flga (BUMPF009_CDS00260): flagellar basal body P-ring formation protein FlgA [K02386]
flgb (BUMPF009_CDS00259): flagellar basal-body rod protein FlgB [K02387]
flgc (BUMPF009_CDS00258): flagellar basal-body rod protein FlgC [K02388]
flgd (BUMPF009_CDS00257): flagellar basal-body rod modification protein FlgD [K02389]
flge (BUMPF009_CDS00256): flagellar hook protein FlgE [K02390]
flgf (BUMPF009_CDS00255): flagellar basal-body rod protein FlgF [K02391]
flgg (BUMPF009_CDS00254): flagellar basal-body rod protein FlgG [K02392]
flgh (BUMPF009_CDS00253): flagellar L-ring protein FlgH [K02393]
flgi (BUMPF009_CDS00252): flagellar P-ring protein FlgI [K02394]
flgj (BUMPF009_CDS00251): peptidoglycan hydrolase FlgJ [K02395]
flgk (BUMPF009_CDS00250): flagellar hook-associated protein 1 [K02396]
flgn (BUMPF009_CDS00261): flagellar biosynthesis protein FlgN [K02399]
flha (BUMPF009_CDS00352): flagellar biosynthesis protein FlhA [K02400]
flhb (BUMPF009_CDS00353): flagellar biosynthesis protein FlhB [K02401]
flie (BUMPF009_CDS00521): flagellar hook-basal body complex protein FliE [K02408]
flif (BUMPF009_CDS00520): flagellar M-ring protein FliF [K02409]
flig (BUMPF009_CDS00519): flagellar motor switch protein FliG [K02410]
flih (BUMPF009_CDS00518): flagellar assembly protein FliH [K02411]
flii (BUMPF009_CDS00517): Flii [K02412; EC 7.4.2.8]
flij (BUMPF009_CDS00516): flagellar protein FliJ [K02413]
flik (BUMPF009_CDS00514): flagellar hook-length control protein FliK [K02414]
flim (BUMPF009_CDS00513): flagellar motor switch protein FliM [K02416]
flip (BUMPF009_CDS00512): flagellar biosynthesis protein FliP [K02419]
fliq (BUMPF009_CDS00511): flagellar biosynthesis protein FliQ [K02420]
flir (BUMPF009_CDS00510): flagellar biosynthesis protein FliR [K02421]
rpod (BUMPF009_CDS00535): RNA polymerase primary sigma factor [K03086]

The pathway described above: Flagellar assembly - Buchnera aphidicola F009 (Myzus persicae)
KEGG pathway bapf02040
Class: Cellular Processes > Cell motility
